chlorophyll a degradation II

Organism: Oropetium thomaeum
Source: OthomaeumCyc enzyme list, placed on PMN pathways by enzyme name (computationally predicted pathway/genome database)

Reactions in order:
1. chlorophyll a + 3 H+ => pheophytin a + Mg2+ (EC 4.99.1.10; RXN-8378)
   no enzyme is linked to this step in the database
2. pheophytin a + H2O => pheophorbide a + phytol + 2 H+ (EC 3.1.1.14; RXN-8357)
   enzyme: pheophytinase a, encoded by Oropetium_20150105_19309, Oropetium_20150105_06258, Oropetium_20150105_16628
   enzyme: Chlorophyllase, encoded by Oropetium_20150105_06331, Oropetium_20150105_25843
3. pheophorbide a + dioxygen + 2 reduced ferredoxin [iron-sulfur] cluster + 2 H+ => epoxypheophorbide a + H2O + 2 oxidized ferredoxin [iron-sulfur] cluster (RXN-17252)
   enzyme: pheophorbide a oxygenase, encoded by Oropetium_20150105_07924, Oropetium_20150105_23642, Oropetium_20150105_04470, Oropetium_20150105_00067
4. epoxypheophorbide a + H2O => red chlorophyll catabolite (RXN-17253; spontaneous)
5. red chlorophyll catabolite + 2 reduced ferredoxin [iron-sulfur] cluster + 2 H+ => primary fluorescent chlorophyll catabolite + 2 oxidized ferredoxin [iron-sulfur] cluster (EC 1.3.7.12; RXN-7741)
   enzyme: red chlorophyll catabolite reductase, encoded by Oropetium_20150105_21033

Genes (10): Oropetium_20150105_19309, Oropetium_20150105_06258, Oropetium_20150105_06331, Oropetium_20150105_16628, Oropetium_20150105_25843, Oropetium_20150105_07924, Oropetium_20150105_23642, Oropetium_20150105_04470, Oropetium_20150105_00067, Oropetium_20150105_21033

Identifier: PWY-6927
Pathway class: Chlorophyll a Degradation
Linked pathways: chlorophyll a -> chlorophyll cycle
Evidence in the reference record: computational

Summary (from the reference record of this pathway):
General Background Chlorophyll degradation, corresponding to the loss of green color, is an integral part of leaf senescence and fruit ripening [PMID 16113212, 15012204, 10767575, 12675736]. Chlorophyll degradation may follow one of two routes, likely depending on the physiogical context in which it occurs. This pathway, chlorophyll a degradation II, begins in the chloroplast and may be the primary route for chlorophyll degradation in senescing leaves in Arabidopsis thaliana col and other species, such as broccoli (Brassica oleracea) [PMID 19304936, 20727617]. Meanwhile, the chlorophyll a degradation I pathway may be cytosolic and may operate during fruit senescence and in response to pathogens and wounding [PMID 15598807, 18633118]. Both of these pathways appear to lead to the production of a colourless, blue-fluorescing intermediate (primary fluorescent chlorophyll catabolite or pFCC) via the formation of a red chlorophyll catabolite (RCC). Following export of pFCC from the chloroplast, the final steps of chlorophyll catabolism are species-specific and involve a diversity of modifications of pFCC before the catabolites are finally stored in the vacuole in the form of a nonfluorescent chlorophyll catabolite, or NCCs [PMID 15012204, 16448336]. NCCs share a common tetrapyrrolic skeleton with an oxygenolytically opened porphyrin macrocycle, with peripheral, species-specific modification at several side chains within different NCCs. The final conversion of modified FCCs to NCCs is a non-enzymatic reaction catalyzed by the acidic vacuolar pH. About This Pathway In this route of chlorophyll degradation, the magnesium is removed from chlorophyll a prior to the dephytylation step. The first enzyme in this pathway has not been discovered to date, but the pheophyinase (PPH) enzyme catalyzing the second reaction in Arabidopsis thaliana col has been identified and characterized [PMID 19304936]. Evidence for this alternative route was collected after it was observed that the two chlorophyllases that catalyze the first step of the chlorophyll a degradation I variant pathway are not required for chlorophyll breakdown during leaf senescence in Arabidopsis thaliana col [PMID 17996203]. It was also noted that PPH transcript levels are upregulated in senescing Arabidopsis leaves [PMID 19304936]. The next two steps, which are shared by both variant pathways, are decisive in the loss of green colour. The ring-opening of, and production of the first identifiable colourless product pFCC from pheophorbide a requires two proteins from gerontoplasts membranes and stroma. Opening of the ring through oxygenolysis of pheophorbide a is catalyzed by the membrane-localized, nonheme iron-containing monooxygenase, pheophorbide a oxygenase (PaO) which yields red bilin RCC. This compound is channeled to RCCR which further reduces it to form pFCC. Both enzymes use reduced ferredoxin as immediate electron donor [PMID 15012204].
